A KEGG organism pathway
Organism: Grimontia kaedaensis (Prokaryotes > Bacteria > other Gammaproteobacteria > Grimontia)
Projected from a reference pathway through KEGG orthologs, so not all of it need apply to this organism.

[Reactions]
  2-Chloroethanol => Chloroacetaldehyde. 2-Chloroethanol + 2 Ferricytochrome c <=> Chloroacetaldehyde + 2 Ferrocytochrome c + 2 H+ (R05285, EC 1.1.2.8). Catalysed by alcohol dehydrogenase (cytochrome c): K6Q96_15325.
  trans-3-Chloro-2-propene-1-ol => trans-3-Chloroallyl aldehyde. trans-3-Chloro-2-propene-1-ol + NAD+ <=> trans-3-Chloroallyl aldehyde + NADH + H+ (R05233, EC 1.1.1.1). Catalysed by S-(hydroxymethyl)glutathione dehydrogenase / alcohol dehydrogenase: K6Q96_13425; acetaldehyde dehydrogenase / alcohol dehydrogenase: adhE (K6Q96_05340); alcohol dehydrogenase: yiaY (K6Q96_19765).
  cis-3-Chloro-2-propene-1-ol => cis-3-Chloroallyl aldehyde. cis-3-Chloro-2-propene-1-ol + NAD+ <=> cis-3-Chloroallyl aldehyde + NADH + H+ (R05234, EC 1.1.1.1). Catalysed by S-(hydroxymethyl)glutathione dehydrogenase / alcohol dehydrogenase: K6Q96_13425; acetaldehyde dehydrogenase / alcohol dehydrogenase: adhE; alcohol dehydrogenase: yiaY.

This pathway is Chloroalkane and chloroalkene degradation - Grimontia kaedaensis.
KEGG pathway gkd00625
Class: Metabolism > Xenobiotics biodegradation and metabolism
